# Cytoskeleton organisation > endoplasmic reticulum-cytoskeleton-plasma membrane interface > contact site protein (VAP27)

Organism: Triticum aestivum
Source: MapMan bin assignment (PLAZA 5.0)

Genes assigned to this bin (75):
- LOC123040027 (putative receptor-like protein kinase At4g00960)
- TraesCS7D03G1241700
- TraesCS7A03G1313700
- LOC123158644 (probable serine/threonine-protein kinase CA_C1728)
- TraesCS3B03G0238000
- LOC123043154 (putative receptor-like protein kinase At4g00960)
- LOC123105447 (cysteine-rich receptor-like protein kinase 29)
- LOC123137701 (vesicle-associated protein 1-3)
- LOC123168532 (receptor-like serine/threonine-protein kinase SD1-7)
- LOC123162052 (putative receptor-like protein kinase At4g00960)
- LOC123181186 (vesicle-associated protein 1-2)
- LOC123147320 (vesicle-associated protein 1-2)
- LOC123046019 (vesicle-associated protein 1-2)
- LOC123080549 (vesicle-associated protein 1-1)
- LOC123072817 (disease resistance protein RGA5)
- LOC123144943 (vesicle-associated protein 1-2)
- LOC123169782 (vesicle-associated protein 1-2)
- LOC123184266 (cysteine-rich receptor-like protein kinase 37)
- LOC123054228 (vesicle-associated protein 1-3)
- LOC123106001 (uncharacterized LOC123106001)
- TraesCS7A03G1314400
- LOC123088546 (disease resistance protein RGA5)
- LOC123144974 (vesicle-associated protein 2-1)
- LOC123159693 (protein TOPLESS-RELATED PROTEIN 2)
- LOC123043152 (putative receptor-like protein kinase At4g00960)
- TraesCS7D03G1240800
- LOC123043151 (putative receptor-like protein kinase At4g00960)
- TraesCS3D03G1153700
- LOC123063335 (vesicle-associated protein 1-1)
- LOC123040023 (putative receptor-like protein kinase At4g00960)
- LOC123125339 (vesicle-associated protein 1-2)
- TraesCSU03G0009100
- TraesCS2A03G0051100
- LOC123100613 (uncharacterized LOC123100613)
- LOC123167593 (disease resistance protein RGA5)
- TraesCS6B03G0010400
- LOC123127846 (vesicle-associated protein 1-2)
- LOC123051046 (cysteine-rich receptor-like protein kinase 45)
- LOC123044386 (uncharacterized LOC123044386)
- LOC123137754 (vesicle-associated protein 2-1)
- LOC123145024 (vesicle-associated protein 1-3)
- TraesCS3B03G1269500
- LOC123168047 (cysteine-rich receptor-like protein kinase 4)
- LOC123156359 (cysteine-rich receptor-like protein kinase 2)
- LOC123127882 (vesicle-associated protein 2-1)
- LOC123084850 (putative receptor-like protein kinase At4g00960)
- LOC123127930 (vesicle-associated protein 1-3)
- LOC123048426 (putative receptor-like protein kinase At4g00960)
- LOC123046382 (vesicle-associated protein 1-3)
- LOC123148028 (uncharacterized LOC123148028)
- TraesCS4A03G1199600
- LOC123043165 (putative receptor-like protein kinase At4g00960)
- LOC123156650 (uncharacterized LOC123156650)
- LOC123165281 (vesicle-associated protein 1-3)
- LOC780601 (vesicle-associated protein 1-3)
- LOC123094136 (uncharacterized LOC123094136)
- LOC123093745 (putative receptor-like protein kinase At4g00960)
- TraesCS7A03G1315300
- LOC123155788 (uncharacterized LOC123155788)
- TraesCS3B03G1509400
- TraesCS7A03G1317400
- LOC123147352 (vesicle-associated protein 1-3)
- LOC123185864 (vesicle-associated protein 1-3)
- TraesCS1A03G0473800
- LOC123093936 (cysteine-rich receptor-like protein kinase 6)
- LOC123048237 (cysteine-rich receptor-like protein kinase 6)
- TraesCS7A03G1315100
- LOC123156356 (protein TOPLESS-RELATED PROTEIN 2)
- LOC123087414 (uncharacterized LOC123087414)
- LOC123053892 (vesicle-associated protein 1-2)
- LOC123137612 (vesicle-associated protein 1-2)
- LOC123189780 (vesicle-associated protein 1-2)
- LOC123155664 (uncharacterized LOC123155664)
- LOC123131569 (G2-specific protein kinase nimA)
- TraesCS2B03G0075500

Identifier: 20.7.1
Parent bin: Cytoskeleton organisation > endoplasmic reticulum-cytoskeleton-plasma membrane interface
